Protoporphyrin-IX biosynthesis in Pandoraea thiooxydans

Class: Porphyrin-containing compound metabolism. Proteins placed by automatic annotation (unreviewed entries).

Sub-pathway: 5-aminolevulinate from L-glutamyl-tRNA(Glu)
Step 1 of 2: glutamyl-tRNA reductase (EC 1.2.1.70). Genes: hemA (ABW99_18645, A0A0G3EVA8)
  (S)-4-amino-5-oxopentanoate + tRNA(Glu) + NADP(+) = L-glutamyl-tRNA(Glu) + NADPH + H(+) [RHEA:12344]
Step 2 of 2: glutamate-1-semialdehyde 2,1-aminomutase (EC 5.4.3.8). Genes: hemL (ABW99_19995, A0A0G3EXM5)
  (S)-4-amino-5-oxopentanoate = 5-aminolevulinate [RHEA:14265]

Sub-pathway: coproporphyrinogen-III from 5-aminolevulinate
Step 1 of 4: porphobilinogen synthase (EC 4.2.1.24). Genes: ABW99_18185 (A0A0G3EWQ7)
  2 5-aminolevulinate = porphobilinogen + 2 H2O + H(+) [RHEA:24064]
Step 2 of 4: hydroxymethylbilane synthase (EC 2.5.1.61). Genes: hemC (ABW99_02000, A0A0G3EMF1)
  4 porphobilinogen + H2O = hydroxymethylbilane + 4 NH4(+) [RHEA:13185]
Step 3 of 4: uroporphyrinogen-III synthase (EC 4.2.1.75). Genes: ABW99_20845 (A0A0U4DL41)
  hydroxymethylbilane = uroporphyrinogen III + H2O [RHEA:18965]
Step 4 of 4: uroporphyrinogen decarboxylase (EC 4.1.1.37). Genes: hemE (ABW99_17655, A0A0G3ERP8)
  uroporphyrinogen III + 4 H(+) = coproporphyrinogen III + 4 CO2 [RHEA:19865]

Sub-pathway: protoporphyrinogen-IX from coproporphyrinogen-III (AdoMet route)
Step 1 of 1: coproporphyrinogen dehydrogenase (EC 1.3.98.3). Genes: ABW99_16435 (A0A0G3EXV7)
  coproporphyrinogen III + 2 S-adenosyl-L-methionine = protoporphyrinogen IX + 2 5'-deoxyadenosine + 2 L-methionine + 2 CO2 [RHEA:15425]

Sub-pathway: protoporphyrinogen-IX from coproporphyrinogen-III (O2 route)
Step 1 of 1: coproporphyrinogen oxidase (EC 1.3.3.3). Genes: hemF (ABW99_01145, A0A0G3EJ42)
  coproporphyrinogen III + O2 + 2 H(+) = protoporphyrinogen IX + 2 CO2 + 2 H2O [RHEA:18257]

Sub-pathway: protoporphyrin-IX from protoporphyrinogen-IX
Step 1 of 1. Genes: ABW99_19150 (A0A0G3EST7)
  protoporphyrinogen IX + 3 A = protoporphyrin IX + 3 AH2 [RHEA:62000]
